# Peaxi162Scf01099g00015 targets

Organism: Petunia axillaris
Source: PlantRegMap
Method: promoter scan with the factor's binding motif, no further support

Genes with the motif in their promoter (479):
Peaxi162Scf00000g00776, Peaxi162Scf00001g03910, Peaxi162Scf00002g00013, Peaxi162Scf00002g00019, Peaxi162Scf00002g01416, Peaxi162Scf00002t00091, Peaxi162Scf00003g00069, Peaxi162Scf00003g00529, Peaxi162Scf00003g01723, Peaxi162Scf00003g02636, Peaxi162Scf00003g02825, Peaxi162Scf00003g02839, Peaxi162Scf00003g05351, Peaxi162Scf00004g01518, Peaxi162Scf00005g01017, Peaxi162Scf00005g04415, Peaxi162Scf00006g00426, Peaxi162Scf00006g02414, Peaxi162Scf00007g00318, Peaxi162Scf00007g00828, Peaxi162Scf00007t00171, Peaxi162Scf00008g00438, Peaxi162Scf00008g01815, Peaxi162Scf00008g01918, Peaxi162Scf00008g01924,
Peaxi162Scf00011g01635, Peaxi162Scf00011t00071, Peaxi162Scf00012g01521, Peaxi162Scf00012g03011, Peaxi162Scf00013g00410, Peaxi162Scf00013t00011, Peaxi162Scf00015g00025, Peaxi162Scf00015g00243, Peaxi162Scf00015g00532, Peaxi162Scf00015g02810, Peaxi162Scf00016g01742, Peaxi162Scf00016g02253, Peaxi162Scf00017g02913, Peaxi162Scf00017g03130, Peaxi162Scf00018g00193, Peaxi162Scf00018g00252, Peaxi162Scf00021g01219, Peaxi162Scf00021g02112, Peaxi162Scf00021g02113, Peaxi162Scf00023g00102, Peaxi162Scf00024g02221, Peaxi162Scf00026g00026, Peaxi162Scf00026g02515, Peaxi162Scf00030g00042, Peaxi162Scf00032g02619,
Peaxi162Scf00032g02724, Peaxi162Scf00033g00212, Peaxi162Scf00033g01918, Peaxi162Scf00033g02825, Peaxi162Scf00035g02918, Peaxi162Scf00036g00318, Peaxi162Scf00036g02120, Peaxi162Scf00036g02124, Peaxi162Scf00038g00120, Peaxi162Scf00038g01136, Peaxi162Scf00038g01441, Peaxi162Scf00038g01725, Peaxi162Scf00039g00424, Peaxi162Scf00040g00326, Peaxi162Scf00041g00091, Peaxi162Scf00042g00215, Peaxi162Scf00042g00274, Peaxi162Scf00042g02617, Peaxi162Scf00042g02729, Peaxi162Scf00043g00272, Peaxi162Scf00043g02712, Peaxi162Scf00045g00028, Peaxi162Scf00045g00628, Peaxi162Scf00045g00811, Peaxi162Scf00045g01641,
Peaxi162Scf00045g01736, Peaxi162Scf00045g01939, Peaxi162Scf00045g01945, Peaxi162Scf00045g02114, Peaxi162Scf00046g00171, Peaxi162Scf00047g00327, Peaxi162Scf00047g00728, Peaxi162Scf00047g01927, Peaxi162Scf00049g00075, Peaxi162Scf00049g01719, Peaxi162Scf00050g00146, Peaxi162Scf00053g00006, Peaxi162Scf00053g00228, Peaxi162Scf00057g00116, Peaxi162Scf00057g00228, Peaxi162Scf00057g00622, Peaxi162Scf00057g10136, Peaxi162Scf00058g00007, Peaxi162Scf00058g00155, Peaxi162Scf00059g02110, Peaxi162Scf00060g00124, Peaxi162Scf00061g00917, Peaxi162Scf00064g00122, Peaxi162Scf00064g00910, Peaxi162Scf00064g01134,
Peaxi162Scf00065g00521, Peaxi162Scf00065g10111, Peaxi162Scf00068g01812, Peaxi162Scf00069g00161, Peaxi162Scf00069g01710, Peaxi162Scf00070g00121, Peaxi162Scf00071g00084, Peaxi162Scf00072g00059, Peaxi162Scf00072g01014, Peaxi162Scf00074g00019, Peaxi162Scf00074g00435, Peaxi162Scf00074g01023, Peaxi162Scf00074g01033, Peaxi162Scf00074g01736, Peaxi162Scf00075g01630, Peaxi162Scf00076g10023, Peaxi162Scf00077g00117, Peaxi162Scf00077g00125, Peaxi162Scf00078g00825, Peaxi162Scf00079g00137, Peaxi162Scf00079g00249, Peaxi162Scf00079g02322, Peaxi162Scf00082g00013, Peaxi162Scf00082g00177, Peaxi162Scf00082g10216,
Peaxi162Scf00083g01719, Peaxi162Scf00084g00922, Peaxi162Scf00088g00616, Peaxi162Scf00088g01010, Peaxi162Scf00088g01117, Peaxi162Scf00089g00142, Peaxi162Scf00095g00217, Peaxi162Scf00096g00152, Peaxi162Scf00097g00072, Peaxi162Scf00097g00073, Peaxi162Scf00102g00189, Peaxi162Scf00102g01130, Peaxi162Scf00102g01432, Peaxi162Scf00102g01857, Peaxi162Scf00106g00109, Peaxi162Scf00106g01215, Peaxi162Scf00110g00153, Peaxi162Scf00111g00008, Peaxi162Scf00111g00021, Peaxi162Scf00111g00115, Peaxi162Scf00111g00125, Peaxi162Scf00115g00132, Peaxi162Scf00117g00418, Peaxi162Scf00117g00711, Peaxi162Scf00121g00101,
Peaxi162Scf00121g00617, Peaxi162Scf00122g02122, Peaxi162Scf00122t00061, Peaxi162Scf00126g00093, Peaxi162Scf00126g00115, Peaxi162Scf00126g00814, Peaxi162Scf00128g00025, Peaxi162Scf00128g00731, Peaxi162Scf00128g00942, Peaxi162Scf00129g01676, Peaxi162Scf00130g00519, Peaxi162Scf00131g00007, Peaxi162Scf00131g00027, Peaxi162Scf00134g00033, Peaxi162Scf00134g02031, Peaxi162Scf00135g01413, Peaxi162Scf00139g01113, Peaxi162Scf00140g00111, Peaxi162Scf00140g00310, Peaxi162Scf00140g01345, Peaxi162Scf00140g01352, Peaxi162Scf00140g01356, Peaxi162Scf00141g00093, Peaxi162Scf00147g00038, Peaxi162Scf00148g00114,
Peaxi162Scf00149g00049, Peaxi162Scf00151g00313, Peaxi162Scf00151g00811, Peaxi162Scf00154g00520, Peaxi162Scf00154g01023, Peaxi162Scf00154g01138, Peaxi162Scf00154g01147, Peaxi162Scf00156g00062, Peaxi162Scf00158g10012, Peaxi162Scf00159g00034, Peaxi162Scf00159g00912, Peaxi162Scf00159g01112, Peaxi162Scf00160g01336, Peaxi162Scf00161g00512, Peaxi162Scf00164g00091, Peaxi162Scf00165g01320, Peaxi162Scf00166g00035, Peaxi162Scf00166g00428, Peaxi162Scf00166g01119, Peaxi162Scf00167g00732, Peaxi162Scf00169g00035, Peaxi162Scf00171g00065, Peaxi162Scf00171g00093, Peaxi162Scf00171g00130, Peaxi162Scf00174g00083,
Peaxi162Scf00174g01622, Peaxi162Scf00176g01520, Peaxi162Scf00178g00411, Peaxi162Scf00185g00818, Peaxi162Scf00189g00519, Peaxi162Scf00191g01019, Peaxi162Scf00192g00114, Peaxi162Scf00197t00001, Peaxi162Scf00198g00514, Peaxi162Scf00198g00515, Peaxi162Scf00198g01117, Peaxi162Scf00201g00333, Peaxi162Scf00206g01013, Peaxi162Scf00207g00340, Peaxi162Scf00207g00948, Peaxi162Scf00207g01214, Peaxi162Scf00207g01363, Peaxi162Scf00207g01428, Peaxi162Scf00207g01541, Peaxi162Scf00213g00071, Peaxi162Scf00222g01021, Peaxi162Scf00223g00031, Peaxi162Scf00224g00092, Peaxi162Scf00225g00095, Peaxi162Scf00235g00821,
Peaxi162Scf00241g00524, Peaxi162Scf00242g00025, Peaxi162Scf00244g01418, Peaxi162Scf00249g00064, Peaxi162Scf00253g00327, Peaxi162Scf00257g00139, Peaxi162Scf00263g00522, Peaxi162Scf00269g00034, Peaxi162Scf00271g00133, Peaxi162Scf00273g00033, Peaxi162Scf00274g00033, Peaxi162Scf00274g00617, Peaxi162Scf00274g00747, Peaxi162Scf00274g00748, Peaxi162Scf00274g00750, Peaxi162Scf00286g00119, Peaxi162Scf00286t00001, Peaxi162Scf00287g00151, Peaxi162Scf00288g01016, Peaxi162Scf00295g00091, Peaxi162Scf00297g01024, Peaxi162Scf00299g00717, Peaxi162Scf00299g01125, Peaxi162Scf00299g01126, Peaxi162Scf00304g00011,
Peaxi162Scf00304g00023, Peaxi162Scf00314g00033, Peaxi162Scf00314g00530, Peaxi162Scf00314g01028, Peaxi162Scf00316g00339, Peaxi162Scf00317g00022, Peaxi162Scf00317g00115, Peaxi162Scf00318g00321, Peaxi162Scf00318g00811, Peaxi162Scf00319g00523, Peaxi162Scf00321g00036, Peaxi162Scf00322g00039, Peaxi162Scf00322g01116, Peaxi162Scf00324g00512, Peaxi162Scf00327g00122, Peaxi162Scf00328g00820, Peaxi162Scf00329g00212, Peaxi162Scf00329g00432, Peaxi162Scf00334g00121, Peaxi162Scf00344g00048, Peaxi162Scf00345g00027, Peaxi162Scf00345g00816, Peaxi162Scf00347g00517, Peaxi162Scf00347g00822, Peaxi162Scf00348g00053,
Peaxi162Scf00348g00109, Peaxi162Scf00354g00224, Peaxi162Scf00357g00217, Peaxi162Scf00357g00316, Peaxi162Scf00357g00730, Peaxi162Scf00359g01115, Peaxi162Scf00361g00079, Peaxi162Scf00361g00312, Peaxi162Scf00362g00110, Peaxi162Scf00362g00143, Peaxi162Scf00362g00244, Peaxi162Scf00362g00315, Peaxi162Scf00362g01054, Peaxi162Scf00363g00412, Peaxi162Scf00365g00066, Peaxi162Scf00366g00066, Peaxi162Scf00367g00073, Peaxi162Scf00371g00107, Peaxi162Scf00373t00083, Peaxi162Scf00374g00022, Peaxi162Scf00375g01017, Peaxi162Scf00377g00830, Peaxi162Scf00378g00520, Peaxi162Scf00379g00914, Peaxi162Scf00383g00610,
Peaxi162Scf00389g00942, Peaxi162Scf00390g00043, Peaxi162Scf00391g00112, Peaxi162Scf00394g00813, Peaxi162Scf00395g00318, Peaxi162Scf00395t00074, Peaxi162Scf00398g00810, Peaxi162Scf00400g00512, Peaxi162Scf00401g00830, Peaxi162Scf00406g00236, Peaxi162Scf00418g00095, Peaxi162Scf00420g00133, Peaxi162Scf00420g00248, Peaxi162Scf00420g00514, Peaxi162Scf00420g00545, Peaxi162Scf00420t00011, Peaxi162Scf00428g00818, Peaxi162Scf00429g00715, Peaxi162Scf00434g00017, Peaxi162Scf00441g00624, Peaxi162Scf00444g00084, Peaxi162Scf00450g00869, Peaxi162Scf00450g10025, Peaxi162Scf00451g00821, Peaxi162Scf00455g00112,
Peaxi162Scf00455g00139, Peaxi162Scf00459g00833, Peaxi162Scf00461g00064, Peaxi162Scf00469g00010, Peaxi162Scf00469g00824, Peaxi162Scf00473g00082, Peaxi162Scf00474g00725, Peaxi162Scf00477g00022, Peaxi162Scf00479g00310, Peaxi162Scf00488g00923, Peaxi162Scf00493g00016, Peaxi162Scf00504g00001, Peaxi162Scf00505g00032, Peaxi162Scf00507g00007, Peaxi162Scf00519g00043, Peaxi162Scf00526g00073, Peaxi162Scf00527g00037, Peaxi162Scf00529g00036, Peaxi162Scf00532g00005, Peaxi162Scf00535g00015, Peaxi162Scf00535g00076, Peaxi162Scf00537g00078, Peaxi162Scf00541g00048, Peaxi162Scf00541g00212, Peaxi162Scf00541g00328,
Peaxi162Scf00544g00920, Peaxi162Scf00550g00448, Peaxi162Scf00560g00516, Peaxi162Scf00565g00821, Peaxi162Scf00565g00827, Peaxi162Scf00569g00032, Peaxi162Scf00575g00058, Peaxi162Scf00584g00016, Peaxi162Scf00596g00105, Peaxi162Scf00603g00110, Peaxi162Scf00604g00003, Peaxi162Scf00618g00626, Peaxi162Scf00629g00121, Peaxi162Scf00637g00111, Peaxi162Scf00647g00321, Peaxi162Scf00650g00312, Peaxi162Scf00656g00316, Peaxi162Scf00658g00425, Peaxi162Scf00660g00046, Peaxi162Scf00664g00015, Peaxi162Scf00665g00319, Peaxi162Scf00675g00078, Peaxi162Scf00679g00411, Peaxi162Scf00683g00034, Peaxi162Scf00688g00363,
Peaxi162Scf00689g00549, Peaxi162Scf00699g00326, Peaxi162Scf00699g00650, Peaxi162Scf00699g10015, Peaxi162Scf00700g00023, Peaxi162Scf00700g00533, Peaxi162Scf00705g00001, Peaxi162Scf00705g00114, Peaxi162Scf00710g00537, Peaxi162Scf00711g00530, Peaxi162Scf00721g00003, Peaxi162Scf00723g00041, Peaxi162Scf00725g00025, Peaxi162Scf00732g00134, Peaxi162Scf00741g00031, Peaxi162Scf00744g00026, Peaxi162Scf00744g00356, Peaxi162Scf00750g00058, Peaxi162Scf00760g00219, Peaxi162Scf00779g00113, Peaxi162Scf00780g00013, Peaxi162Scf00786g00028, Peaxi162Scf00789g00212, Peaxi162Scf00791g00313, Peaxi162Scf00791g00428,
Peaxi162Scf00793g00215, Peaxi162Scf00795g00061, Peaxi162Scf00796g00120, Peaxi162Scf00797g00111, Peaxi162Scf00800g00054, Peaxi162Scf00801g00310, Peaxi162Scf00802g00122, Peaxi162Scf00802g00212, Peaxi162Scf00803g00534, Peaxi162Scf00815g00125, Peaxi162Scf00815g00314, Peaxi162Scf00817g00117, Peaxi162Scf00818g00216, Peaxi162Scf00824g00019, Peaxi162Scf00830g00048, Peaxi162Scf00830g00067, Peaxi162Scf00836g00322, Peaxi162Scf00845g00218, Peaxi162Scf00845g00232, Peaxi162Scf00853g00214, Peaxi162Scf00856g00014, Peaxi162Scf00858g00311, Peaxi162Scf00859g00028, Peaxi162Scf00859g00037, Peaxi162Scf00872g00019,
Peaxi162Scf00878g00016, Peaxi162Scf00879g00018, Peaxi162Scf00908g00110, Peaxi162Scf00911g00004, Peaxi162Scf00921g00013, Peaxi162Scf00928g00232, Peaxi162Scf00935g00006, Peaxi162Scf00939g00231, Peaxi162Scf00946g00021, Peaxi162Scf00972g00027, Peaxi162Scf00977g00002, Peaxi162Scf00987g00413, Peaxi162Scf00992g00312, Peaxi162Scf00993g00326, Peaxi162Scf00994g00001, Peaxi162Scf01010g00215, Peaxi162Scf01042g00019, Peaxi162Scf01058g00149, Peaxi162Scf01064g00001, Peaxi162Scf01064g00222, Peaxi162Scf01064g00262, Peaxi162Scf01067g00114, Peaxi162Scf01075g00113, Peaxi162Scf01078g00513, Peaxi162Scf01089g00016,
Peaxi162Scf01103g00215, Peaxi162Scf01110g00023, Peaxi162Scf01131g00116, Peaxi162Scf01132g00039, Peaxi162Scf01141g00013, Peaxi162Scf01149g00019, Peaxi162Scf01149g00034, Peaxi162Scf01157g00110, Peaxi162Scf01159g00027, Peaxi162Scf01176g00018, Peaxi162Scf01246g00012, Peaxi162Scf01248g00213, Peaxi162Scf01285g00007, Peaxi162Scf01316g00002, Peaxi162Scf01329g00017, Peaxi162Scf01333g00114, Peaxi162Scf01434g00013, Peaxi162Scf01526g00019, Peaxi162Scf01574g00026, Peaxi162Scf01626g00015, Peaxi162Scf01626g00017, Peaxi162Scf01719g00013, Peaxi162Scf01853g00014, Peaxi162Scf01972g00025, Peaxi162Scf02118g00003,
Peaxi162Scf02148g00023, Peaxi162Scf03028g00023, Peaxi162Scf03271g00006, Peaxi162Scf13660g00002
